Biotin biosynthesis in Corynebacterium hindlerae

Class: Cofactor biosynthesis. Proteins placed by automatic annotation (unreviewed entries).

Sub-pathway: 7,8-diaminononanoate from 8-amino-7-oxononanoate (SAM route)
Step 1 of 1: adenosylmethionine--8-amino-7-oxononanoate transaminase (EC 2.6.1.62). Genes: bioA (HW450_00260, A0A7G5FF49)
  (8S)-8-amino-7-oxononanoate + S-adenosyl-L-methionine = S-adenosyl-4-methylsulfanyl-2-oxobutanoate + (7R,8S)-7,8-diammoniononanoate [RHEA:16861]

Sub-pathway: biotin from 7,8-diaminononanoate
Step 1 of 2: dethiobiotin synthase (EC 6.3.3.3). Genes: bioD (HW450_00265, A0A7G5FF50)
  (7R,8S)-7,8-diammoniononanoate + CO2 + ATP = (4R,5S)-dethiobiotin + ADP + phosphate + 3 H(+) [RHEA:15805]
Step 2 of 2: biotin synthase (EC 2.8.1.6). Genes: bioB (HW450_02410, A0A7G5FG80)
  (4R,5S)-dethiobiotin + (sulfur carrier)-SH + 2 reduced [2Fe-2S]-[ferredoxin] + 2 S-adenosyl-L-methionine = (sulfur carrier)-H + biotin + 2 5'-deoxyadenosine + 2 L-methionine + 2 oxidized [2Fe-2S]-[ferredoxin] [RHEA:22060]
